# ADAM29
Organism: Homo sapiens
Evidence: text mining, prediction, high-throughput screens or automatic expansion of pathway diagrams; not curated as such by hand
Identifier: Q9UKF5
Protein name: Disintegrin and metalloproteinase domain-containing protein 29

Text-mined or predicted regulation:
1. Transcription factors without a cited paper, each regulates transcription of ADAM29: E2F1, EGR1, ESR1, GATA3, HNF4A, PRDM14, RUNX1, SOX2, TFAP2C [PAZAR, DoRothEA confidence D]; FOXA1 [HOCOMOCO, JASPAR, PAZAR, DoRothEA confidence C]

Intercellular roles and location: cell surface, cell surface enzyme, cell surface ligand, ecm regulator, extracellular, plasma membrane transmembrane, receptor, transmembrane, transmembrane predicted